Sulfoquinovose metabolism - Janthinobacterium lividum
KEGG pathway jlv00566
Organism: Janthinobacterium lividum (Prokaryotes > Bacteria > Betaproteobacteria > Janthinobacterium)
Projected from a reference pathway through KEGG orthologs, so not all of it need apply to this organism.

Reactions
  (2R)-3-Sulfolactate <=> 3-Sulfopyruvate. (2R)-3-Sulfolactate + NAD+ <=> 3-Sulfopyruvate + NADH + H+ (R07136, EC 1.1.1.37). Catalysed by malate dehydrogenase: G3257_22135.

Other genes on the map
  G3257_18935: alpha-glucosidase [K15922; EC 3.2.1.199]
